IMP biosynthesis via de novo pathway in Cellulomonas fimi

Class: Purine metabolism. Proteins placed by automatic annotation (unreviewed entries).

Sub-pathway: IMP from 5-formamido-1-(5-phospho-D-ribosyl)imidazole-4-carboxamide
Step 1 of 1: IMP cyclohydrolase (EC 3.5.4.10); phosphoribosylaminoimidazolecarboxamide formyltransferase (EC 2.1.2.3). Genes: purH (HIR71_01850, A0A7Y0QGD3)
  IMP + H2O = 5-formamido-1-(5-phospho-D-ribosyl)imidazole-4-carboxamide [RHEA:18445]
  (6R)-10-formyltetrahydrofolate + 5-amino-1-(5-phospho-beta-D-ribosyl)imidazole-4-carboxamide = 5-formamido-1-(5-phospho-D-ribosyl)imidazole-4-carboxamide + (6S)-5,6,7,8-tetrahydrofolate [RHEA:22192]

Sub-pathway: N(1)-(5-phospho-D-ribosyl)glycinamide from 5-phospho-alpha-D-ribose 1-diphosphate
Step 1 of 2: amidophosphoribosyltransferase (EC 2.4.2.14). Genes: purF (HIR71_05620, A0A7Y0LWU6)
  5-phospho-beta-D-ribosylamine + L-glutamate + diphosphate = 5-phospho-alpha-D-ribose 1-diphosphate + L-glutamine + H2O [RHEA:14905]
Step 2 of 2: phosphoribosylamine--glycine ligase (EC 6.3.4.13). Genes: purD (HIR71_05520, A0A7Y0LZN1)
  5-phospho-beta-D-ribosylamine + glycine + ATP = N(1)-(5-phospho-beta-D-ribosyl)glycinamide + ADP + phosphate + H(+) [RHEA:17453]

Sub-pathway: N(2)-formyl-N(1)-(5-phospho-D-ribosyl)glycinamide from N(1)-(5-phospho-D-ribosyl)glycinamide (10-formyl THF route)
Step 1 of 1: phosphoribosylglycinamide formyltransferase 1 (EC 2.1.2.2). Genes: purN (HIR71_01845, A0A7Y0QHA6)
  N(1)-(5-phospho-beta-D-ribosyl)glycinamide + (6R)-10-formyltetrahydrofolate = N(2)-formyl-N(1)-(5-phospho-beta-D-ribosyl)glycinamide + (6S)-5,6,7,8-tetrahydrofolate + H(+) [RHEA:15053]

Sub-pathway: 5-amino-1-(5-phospho-D-ribosyl)imidazole from N(2)-formyl-N(1)-(5-phospho-D-ribosyl)glycinamide
Step 1 of 2: phosphoribosylformylglycinamidine synthase (EC 6.3.5.3). Genes: purL (HIR71_05600, A0A7Y0LWY6), purS (HIR71_05550, A0A7Y0LYG1)
  N(2)-formyl-N(1)-(5-phospho-beta-D-ribosyl)glycinamide + L-glutamine + ATP + H2O = 2-formamido-N(1)-(5-O-phospho-beta-D-ribosyl)acetamidine + L-glutamate + ADP + phosphate + H(+) [RHEA:17129]
Step 1 of 2: phosphoribosylformylglycinamidine synthase (EC 6.3.5.3); glutaminase (EC 3.5.1.2). Genes: purQ (HIR71_05555, A0A7Y0QHA5)
  N(2)-formyl-N(1)-(5-phospho-beta-D-ribosyl)glycinamide + L-glutamine + ATP + H2O = 2-formamido-N(1)-(5-O-phospho-beta-D-ribosyl)acetamidine + L-glutamate + ADP + phosphate + H(+) [RHEA:17129]
  L-glutamine + H2O = L-glutamate + NH4(+) [RHEA:15889]
Step 2 of 2: phosphoribosylformylglycinamidine cyclo-ligase (EC 6.3.3.1). Genes: purM (HIR71_05625, A0A7Y0LWV3)
  2-formamido-N(1)-(5-O-phospho-beta-D-ribosyl)acetamidine + ATP = 5-amino-1-(5-phospho-beta-D-ribosyl)imidazole + ADP + phosphate + H(+) [RHEA:23032]

Sub-pathway: 5-amino-1-(5-phospho-D-ribosyl)imidazole-4-carboxylate from 5-amino-1-(5-phospho-D-ribosyl)imidazole (N5-CAIR route)
Step 1 of 2: 5-(carboxyamino)imidazole ribonucleotide synthase (EC 6.3.4.18). Genes: purK (HIR71_11570, A0A7Y0M0K5)
  5-amino-1-(5-phospho-beta-D-ribosyl)imidazole + hydrogencarbonate + ATP = 5-carboxyamino-1-(5-phospho-D-ribosyl)imidazole + ADP + phosphate + 2 H(+) [RHEA:19317]
Step 2 of 2: 5-(carboxyamino)imidazole ribonucleotide mutase (EC 5.4.99.18). Genes: purE (HIR71_11575, A0A7Y0QIF9)
  5-carboxyamino-1-(5-phospho-D-ribosyl)imidazole + H(+) = 5-amino-1-(5-phospho-D-ribosyl)imidazole-4-carboxylate [RHEA:13193]

Sub-pathway: 5-amino-1-(5-phospho-D-ribosyl)imidazole-4-carboxamide from 5-amino-1-(5-phospho-D-ribosyl)imidazole-4-carboxylate
Step 1 of 2: phosphoribosylaminoimidazolesuccinocarboxamide synthase (EC 6.3.2.6). Genes: purC (HIR71_05525, A0A7Y0LWX7)
  5-amino-1-(5-phospho-D-ribosyl)imidazole-4-carboxylate + L-aspartate + ATP = (2S)-2-[5-amino-1-(5-phospho-beta-D-ribosyl)imidazole-4-carboxamido]succinate + ADP + phosphate + 2 H(+) [RHEA:22628]
Step 2 of 2: adenylosuccinate lyase (EC 4.3.2.2). Genes: purB (HIR71_07265, A0A7Y0LZ12)
  (2S)-2-[5-amino-1-(5-phospho-beta-D-ribosyl)imidazole-4-carboxamido]succinate = 5-amino-1-(5-phospho-beta-D-ribosyl)imidazole-4-carboxamide + fumarate [RHEA:23920]
  N(6)-(1,2-dicarboxyethyl)-AMP = fumarate + AMP [RHEA:16853]

Sub-pathway: formate from 10-formyl-5,6,7,8-tetrahydrofolate
Step 1 of 1: formyltetrahydrofolate deformylase (EC 3.5.1.10). Genes: purU (HIR71_01885, A0A7Y0LVU7)
  (6R)-10-formyltetrahydrofolate + H2O = (6S)-5,6,7,8-tetrahydrofolate + formate + H(+) [RHEA:19833]
